Cobalamine/B12 biosynthesis in Zophobihabitans entericus IPMB12

Genome GCF_011745665.1 (Gammaproteobacteria); 1 of 24 orthologous groups present.

- CysG, Uroporphyrinogen-III C-methyltransferase (COG0007; EC 2.1.1.107): IPMB12_RS01020 (WP_166914079.1, 455 aa)
Not found in this genome: CobF (COG2243), CobJ (COG1010), CobM (COG2875), CobK (COG2099), CobL (COG2241), CobL (COG2242), CobH (COG2082), CobB (COG1797), CobN (COG1429), CobT2 (COG4547), BtuR (COG2109), PduO (COG2096), CobQ (COG1492), CbiB (COG1270), CobY (COG2266), CobU (COG2087), CobS (COG0368), CbiK (COG4822), SirB (COG2138), CbiG (COG2073), CbiD (COG1903), CobT (COG2038), CbiZ (COG1865)
